Menaquinone biosynthesis in Luteimicrobium xylanilyticum

Class: Quinol/quinone metabolism. Proteins placed by automatic annotation (unreviewed entries).

Sub-pathway: menaquinol from 1,4-dihydroxy-2-naphthoate
Step 1 of 2: 1,4-dihydroxy-2-naphthoate polyprenyltransferase (EC 2.5.1.74). Genes: menA (KDY119_00700, A0A5P9Q7F3)
  an all-trans-polyprenyl diphosphate + 1,4-dihydroxy-2-naphthoate + H(+) = a 2-demethylmenaquinol + CO2 + diphosphate [RHEA:26478]
Step 2 of 2: demethylmenaquinone methyltransferase (EC 2.1.1.163). Genes: menG (KDY119_00725, A0A5P9Q744)
  a 2-demethylmenaquinol + S-adenosyl-L-methionine = a menaquinol + S-adenosyl-L-homocysteine + H(+) [RHEA:42640]

Not placed at a step:
Member: o-succinylbenzoate synthase (EC 4.2.1.113). Genes: menC (KDY119_00719, A0A5P9Q9Y0)
  (1R,6R)-6-hydroxy-2-succinyl-cyclohexa-2,4-diene-1-carboxylate = 2-succinylbenzoate + H2O [RHEA:10196]
Member: 2-succinyl-5-enolpyruvyl-6-hydroxy-3-cyclohexene-1-carboxylic-acid synthase (EC 2.2.1.9). Genes: menD (KDY119_00721, A0A5P9Q730)
  isochorismate + 2-oxoglutarate + H(+) = 5-enolpyruvoyl-6-hydroxy-2-succinyl-cyclohex-3-ene-1-carboxylate + CO2 [RHEA:25593]
Member: 1,4-dihydroxy-2-naphthoyl-CoA synthase (EC 4.1.3.36). Genes: menB (KDY119_00716, A0A5P9Q829)
  2-succinylbenzoyl-CoA + H(+) = 1,4-dihydroxy-2-naphthoyl-CoA + H2O [RHEA:26562]
